Pathway: Pentose phosphate pathway - Corynebacterium lujinxingii
KEGG pathway cluj00030
Organism: Corynebacterium lujinxingii (Prokaryotes > Bacteria > Actinomycetota > Corynebacterium)
Projected from a reference pathway through KEGG orthologs, so not all of it need apply to this organism.
Class: Metabolism > Carbohydrate metabolism

[Pentose phosphate pathway (Pentose phosphate cycle) (module M00004, complete in this genome)]
1) beta-D-Glucose 6-phosphate => D-Glucono-1,5-lactone 6-phosphate. beta-D-Glucose 6-phosphate + NADP+ <=> D-Glucono-1,5-lactone 6-phosphate + NADPH + H+ (R02736, EC 1.1.1.363, 1.1.1.49). Catalysed by glucose-6-phosphate 1-dehydrogenase: IAU68_06195. Alternatively: beta-D-Glucose 6-phosphate + NAD+ <=> D-Glucono-1,5-lactone 6-phosphate + NADH + H+ (R10907, EC 1.1.1.363). Catalysed by glucose-6-phosphate 1-dehydrogenase: IAU68_06195.
2) D-Glucono-1,5-lactone 6-phosphate => 6-Phospho-D-gluconate. D-Glucono-1,5-lactone 6-phosphate + H2O <=> 6-Phospho-D-gluconate (R02035, EC 3.1.1.31). Catalysed by 6-phosphogluconolactonase: pgl (IAU68_06205).
3) 6-Phospho-D-gluconate => D-Ribulose 5-phosphate. 6-Phospho-D-gluconate + NADP+ <=> D-Ribulose 5-phosphate + CO2 + NADPH + H+ (R01528, EC 1.1.1.44). Catalysed by 6-phosphogluconate dehydrogenase: gndA (IAU68_05800). Alternatively: 6-Phospho-D-gluconate + NAD+ <=> D-Ribulose 5-phosphate + CO2 + NADH + H+ (R10221, EC 1.1.1.343). Catalysed by 6-phosphogluconate dehydrogenase: gndA.
4) D-Ribulose 5-phosphate <=> D-Xylulose 5-phosphate (R01529, EC 5.1.3.1). Catalysed by ribulose-phosphate 3-epimerase: rpe (IAU68_06275).
5) From the product of step 3: D-Ribulose 5-phosphate <=> D-Ribose 5-phosphate. D-Ribose 5-phosphate <=> D-Ribulose 5-phosphate (R01056, EC 5.3.1.6). Catalysed by ribose 5-phosphate isomerase B: IAU68_09110.
6) D-Ribose 5-phosphate + D-Xylulose 5-phosphate <=> Sedoheptulose 7-phosphate + D-Glyceraldehyde 3-phosphate. Sedoheptulose 7-phosphate + D-Glyceraldehyde 3-phosphate <=> D-Ribose 5-phosphate + D-Xylulose 5-phosphate (R01641, EC 2.2.1.1). Catalysed by transketolase: IAU68_06185.
7) Sedoheptulose 7-phosphate + D-Glyceraldehyde 3-phosphate <=> D-Erythrose 4-phosphate + D-Fructose 6-phosphate (R08575, EC 2.2.1.2). Catalysed by transaldolase: tal (IAU68_06190).
8) D-Erythrose 4-phosphate + D-Xylulose 5-phosphate <=> D-Fructose 6-phosphate + D-Glyceraldehyde 3-phosphate. D-Fructose 6-phosphate + D-Glyceraldehyde 3-phosphate <=> D-Erythrose 4-phosphate + D-Xylulose 5-phosphate (R01067, EC 2.2.1.1). Catalysed by transketolase: IAU68_06185.
9) D-Fructose 6-phosphate <=> alpha-D-Glucose 6-phosphate. alpha-D-Glucose 6-phosphate <=> D-Fructose 6-phosphate (R13199, EC 5.3.1.9). Catalysed by glucose-6-phosphate isomerase: pgi (IAU68_03075).
10) alpha-D-Glucose 6-phosphate <=> beta-D-Glucose 6-phosphate (R02739, EC 5.3.1.9). Catalysed by glucose-6-phosphate isomerase: pgi.

[Formaldehyde assimilation, ribulose monophosphate pathway (module M00345, partly present)]
1) D-Ribulose 5-phosphate + Formaldehyde <=> D-arabino-Hex-3-ulose 6-phosphate. Reaction R05338. No gene is listed for this step.
2) D-arabino-Hex-3-ulose 6-phosphate <=> D-Fructose 6-phosphate. Reaction R05339. No gene is listed for this step.
3) D-Fructose 6-phosphate => D-Fructose 1,6-bisphosphate. ATP + D-Fructose 6-phosphate <=> ADP + D-Fructose 1,6-bisphosphate (R00756, EC 2.7.1.11). Catalysed by ATP-dependent phosphofructokinase / diphosphate-dependent phosphofructokinase: IAU68_05080.
4) D-Fructose 1,6-bisphosphate <=> D-Glyceraldehyde 3-phosphate. D-Fructose 1,6-bisphosphate <=> Glycerone phosphate + D-Glyceraldehyde 3-phosphate (R01068, EC 4.1.2.13). Catalysed by fructose-bisphosphate aldolase, class II: fbaA (IAU68_10245).

[Further reactions]
  D-Ribose 5-phosphate <=> 5-Phospho-alpha-D-ribose 1-diphosphate. ATP + D-Ribose 5-phosphate <=> AMP + 5-Phospho-alpha-D-ribose 1-diphosphate (R01049, EC 2.7.6.1). Catalysed by ribose-phosphate pyrophosphokinase: IAU68_03525.
  D-Fructose 6-phosphate <=> D-Fructose 1,6-bisphosphate. Diphosphate + D-Fructose 6-phosphate <=> Orthophosphate + D-Fructose 1,6-bisphosphate (R00764, EC 2.7.1.90). Catalysed by ATP-dependent phosphofructokinase / diphosphate-dependent phosphofructokinase: IAU68_05080.
  D-Fructose 1,6-bisphosphate => D-Fructose 6-phosphate. D-Fructose 1,6-bisphosphate + H2O <=> D-Fructose 6-phosphate + Orthophosphate (R00762, EC 3.1.3.11). Catalysed by fructose-1,6-bisphosphatase II: glpX (IAU68_04050).
  alpha-D-Glucose 6-phosphate <=> beta-D-Fructose 6-phosphate (R02740, EC 5.3.1.9). Catalysed by glucose-6-phosphate isomerase: pgi.
  D-Ribose <=> D-Ribose 5-phosphate. ATP + D-Ribose <=> ADP + D-Ribose 5-phosphate (R01051, EC 2.7.1.15). Catalysed by ribokinase: IAU68_08835.
  alpha-D-Ribose 1-phosphate <=> D-Ribose 5-phosphate (R01057, EC 5.4.2.2). Catalysed by phosphoglucomutase: IAU68_09435.
  Deoxyribose <=> 2-Deoxy-D-ribose 5-phosphate. 2-Deoxy-D-ribose 5-phosphate + ADP <=> Deoxyribose + ATP (R02750, EC 2.7.1.15). Catalysed by ribokinase: IAU68_08835.

[Modules complete in this genome]
  Pentose phosphate pathway (Pentose phosphate cycle) (M00004)
  PRPP biosynthesis, ribose-5P => PRPP (M00005)
  Pentose phosphate pathway, oxidative phase, glucose-6P => ribulose-5P (M00006)
  Pentose phosphate pathway, non-oxidative phase, fructose-6P => ribose-5P (M00007)
